UMP biosynthesis via salvage pathway in Alcanivorax profundi

Class: Pyrimidine metabolism. Proteins placed by automatic annotation (unreviewed entries).

Sub-pathway: UMP from uracil
Step 1 of 1: uracil phosphoribosyltransferase (EC 2.4.2.9). Genes: upp (D4A39_10420, A0A418XWE4)
  UMP + diphosphate = 5-phospho-alpha-D-ribose 1-diphosphate + uracil [RHEA:13017]
